NECAP2: predicted functional interactions
Reactome functional interaction network. Organism: Homo sapiens.

NECAP2 has a predicted functional interaction (classifier score) with AP1B1 (0.89), AP1G1 (0.91), AP2A1 (0.89), AP2A2 (0.89), ARF5 (0.91), COPZ2 (0.88), EPS15 (0.91), GGA1 (0.93), GGA2 (0.91), ITSN1 (0.89), NECAP1 (0.94).